Organism: Streptomyces antimycoticus. Proteins placed by automatic annotation (unreviewed entries).

Member: glycine hydroxymethyltransferase (EC 2.1.2.1). Genes: glyA_1 (SANT12839_018510, A0A4D4K3T3), glyA_2 (SANT12839_043190, A0A4D4KAS7), glyA_3 (SANT12839_064190, A0A4D4KGR7), glyA_4 (SANT12839_065750, A0A4D4KII4)
  (6R)-5,10-methylene-5,6,7,8-tetrahydrofolate + glycine + H2O = (6S)-5,6,7,8-tetrahydrofolate + L-serine [RHEA:15481]
Member: methylenetetrahydrofolate reductase (NADH) (EC 1.5.1.54); methylenetetrahydrofolate reductase [NAD(P)H] (EC 1.5.1.20). Genes: SANT12839_029830 (A0A4D4JZ47)
  (6S)-5-methyl-5,6,7,8-tetrahydrofolate + NAD(+) = (6R)-5,10-methylene-5,6,7,8-tetrahydrofolate + NADH + H(+) [RHEA:19821]
Member: methylenetetrahydrofolate dehydrogenase (NADP(+)) (EC 1.5.1.5); methenyltetrahydrofolate cyclohydrolase (EC 3.5.4.9). Genes: folD (SANT12839_043420, A0A4D4K963)
  (6R)-5,10-methylene-5,6,7,8-tetrahydrofolate + NADP(+) = (6R)-5,10-methenyltetrahydrofolate + NADPH [RHEA:22812]
  (6R)-5,10-methenyltetrahydrofolate + H2O = (6R)-10-formyltetrahydrofolate + H(+) [RHEA:23700]

Pathway: tetrahydrofolate interconversion (one-carbon metabolism) in Streptomyces antimycoticus.
